EIF5A hypusination in Loxia leucoptera

Class: Protein modification. Proteins placed by automatic annotation (unreviewed entries).

Member: deoxyhypusine monooxygenase (EC 1.14.99.29). Genes: Dohh (LOXLEU_R11798, A0A7K9H0N8)
  [eIF5A protein]-deoxyhypusine + AH2 + O2 = [eIF5A protein]-hypusine + A + H2O [RHEA:14101]
